Overlap between signal transduction pathways contributing to LMNA laminopathies
Organism: Equus caballus. WikiPathways WP4879.
This pathway was inferred from Homo sapiens pathway WP4879.gpml (WP4879_r134355) with a 94.0% conversion rate.
Classified as: progeria; familial partial lipodystrophy; cardiomyopathy; disease pathway; Emery-Dreifuss muscular dystrophy

Laminopathies resulting form a range of LMNA mutations result in a range of tissue specific phenotypes. These rare diseases may be attributed to a symptomatic overlap characterized by the convergence of lamin A downstream signaling pathways. Lamin A is expressed in differentiating cells and thus this pathway highlights the major molecular signaling pathways misregulated during hMSC differentiation due to varying LMNA mutations.

How the pathway is wired (the order is not curated; it follows the arrows of the diagram):
1. Muscle fibers [nucleus] => Dilated cardiomyopathy [nucleus] (with Sacromeres [nucleus])
2. (MAOB, MAOA) => ROS
3. ROS stimulates [Oxidative damage]
4. [Oxidative damage] => Contractile impairment Myofiber defects Cell death
5. [Oxidative damage] => Preadipocyte senescence
6. LMNA drives transcription or translation of CaaX group (LMNA)
7. CaaX group (LMNA) => CaaX group (LMNA) (catalysed by FNTA)
8. CaaX group (LMNA) => (C, LMNA) (catalysed by ZMPSTE24; this step cleaves aaX)
9. (C, LMNA) => (LMNA, C) (catalysed by ICMT)
10. (LMNA, C) => LMNA [nucleus] + LMNA (catalysed by ZMPSTE24; this step cleaves 15 amino acids (C))
11. LMNA [nucleus] => NUCLEAR LAMINA (LMNA) + LMNA [nucleus]
12. NUCLEAR LAMINA (LMNA) binds LINC complex [nucleus]
13. LINC complex [nucleus] binds ACTB [nucleus] (lamin A binds to G actin; PMID 23644458)
14. ACTB [nucleus] -> Rho mediated actin polymerization (dashed line)
15. Rho mediated actin polymerization => Decreased nuclear stability / abnormal morphology / impaired mechanotransduction/ decreased cytoskeletal stiffness (catalysed by Cell stimulation; dashed line)
16. Decreased nuclear stability / abnormal morphology / impaired mechanotransduction/ decreased cytoskeletal stiffness -| [Canonical NF-KB pathway]
17. [Canonical NF-KB pathway] => [Apoptosis] (PMID 22103516)
18. Null mutations -| ZMPSTE24
19. CTNNB1 => CTNNB1 (catalysed by GSK3B)
20. CTNNB1 => LMNA [nucleus]
21. CTNNB1 => CTNNB1
22. CTNNB1 => 26S proteasome degradation
23. LMNA [nucleus] => Lamin A intranuclear foci [nucleus]
24. LMNA [nucleus] binds CTNNB1 [nucleus]
25. CTNNB1 [nucleus] binds LEF1:TCF7:CTNNB1 complex
26. LEF1:TCF7:CTNNB1 complex stimulates Wnt target genes (WNT7B, WNT10B)
27. Wnt target genes (WNT7B, WNT10B) stimulates RUNX2 [nucleus] (dashed line)
28. Wnt target genes (WNT7B, WNT10B) stimulates Myogenic differentiation
29. Wnt target genes (WNT7B, WNT10B) -| PPARG [nucleus] (this step inhibits CEBPA [nucleus])
30. RUNX2 [nucleus] => Osteogenic genes [nucleus] (modified by LMNA [nucleus])
31. Osteogenic genes [nucleus] => Skeletal dysplasia / increased fatty deposits in bone marrow (dashed line)
32. PPARG [nucleus] -| LEF1:TCF7:CTNNB1 complex
33. PPARG [nucleus] -> CEBPA [nucleus] (stimulated by LMNA [nucleus]; catalysed by (CEBPD, CEBPB); this step -> Adipocyte genes [nucleus] (transcription/translation))
34. CEBPA [nucleus] -> PPARG [nucleus]
35. LMNA => Overexpression of proteins involved in oxidative metabolism [mitochondria] (this step stimulates (MAOB, MAOA); dashed line)
36. LMNA => NUCLEAR LAMINA (LMNA)
37. Overexpression of proteins involved in oxidative metabolism [mitochondria] => ROS
38. LMNA => Restrictive dermopathy (dashed line)
39. mechanical force => Cytoskeleton
40. Cytoskeleton binds LINC complex [nucleus] + Decreased nuclear stability / abnormal morphology / impaired mechanotransduction/ decreased cytoskeletal stiffness
41. LMNA => [Hutchinson-Gilford progeria syndrome]
42. LMNA stimulates (TLE1 (LOC100061341), HES1, HES5)
43. LMNA stimulates RUNX2 [nucleus] (causes a decrease in RUNX2 expression = decrease in osteogenic gene expression)
44. LMNA stimulates SPP1 (dashed line)
45. (TLE1 (LOC100061341), HES1, HES5) stimulates [Notch signaling] (dashed line)
46. [Notch signaling] stimulates (GSK3B, CSNK1A1, CTNNB1, CSNK1A1L, APC, AXIN1)
47. [Notch signaling] => NOTCH1
48. [Notch signaling] -> NOTCH1:EMD complex
49. NOTCH1 -| LEF1:TCF7:CTNNB1 complex
50. NOTCH1:EMD complex -| Notch target genes [nucleus]
51. SPP1 stimulates RUNX2 [nucleus]
52. SPP1 -| (CEBPD, CEBPB)
53. LMNA [nucleus] binds LEMD3 [nucleus]
54. LEMD3 [nucleus] => LEMD3 [endoplasmic reticulum]
55. EMD [nucleus] modifies ACTB [nucleus] (Emerin binds to F-actin --> stabilisation --> modifies actin polymerisation as less stability when emerin is mislocalised --> less to bind to f-actin - impaired polymerisation = impaired MLK1 nuclear translocation; PMID 16115815)
56. EMD [nucleus] stimulates LMNA [nucleus]
57. EMD [nucleus] binds CTNNB1 [nucleus] + CTNNB1 (PMID 16858403)
58. EMD [nucleus] -| LEF1:TCF7:CTNNB1 complex
59. EMD [nucleus] -> EMD
60. EMD [nucleus] stimulates PPARG [nucleus] (dashed line)
61. (SMAD3, SMAD2, LEMD3) -| [TGFB signaling]
62. [TGFB signaling] stimulates (BMP2, TGFB1)
63. [TGFB signaling] stimulates TGFB2 (this step stimulates MSTN)
64. (BMP2, TGFB1) stimulates JUNB (inhibited by NOTCH1)
65. JUNB stimulates RUNX2 [nucleus]
66. TGFB2 stimulates Akt/mTOR signaling
67. TGFB2 -> Tissue fibrosis in straited muscle (dashed line)
68. Akt/mTOR signaling -| Myogenic differentiation
69. Tissue fibrosis in straited muscle -> [Arrhythmogenic right ventricular cardiomyopathy/ dilated cardiomyopathy]
70. Adipogenic stimuli e.g. glutocorticoids -| [Wnt signaling] (dashed line)
71. Adipogenic stimuli e.g. glutocorticoids stimulates (CEBPD, CEBPB) (catalysed by NOTCH1; dashed line)
72. [Wnt signaling] -| (GSK3B, CSNK1A1, CTNNB1, CSNK1A1L, APC, AXIN1) (PMID 15165456, 23016862)
73. MSTN -| Myogenic differentiation
74. LMNA [nucleus] binds EMD [nucleus]
75. LMNA [nucleus] stimulates [MAPK/ERK signaling] [nucleus]
76. EMD [nucleus] binds EMD [nucleus]
77. Adipocyte genes [nucleus] => Impaired expansion/ differentiation of WAT (catalysed by AGO2:TARBP2:DICER1:MIR33B complex; dashed line)
78. Impaired expansion/ differentiation of WAT => Dunnigan-type familial partial lipodystrophy (dashed line)
79. HDAC1:RB1 complex binds LAP2A:LMNA:EMD complex
80. HDAC1:RB1 complex -| Rb proteasomal degradation [nucleus]
81. HDAC1 [nucleus] => HDAC1 [nucleus]
82. MYOD1:HDAC1 complex -| Myogenic differentiation targets [nucleus]
83. MYOD1 [nucleus] binds MYOD1 [nucleus]
84. MYOD1 [nucleus] => MYOD1 [nucleus]
85. MYOD1 [nucleus] stimulates Myogenic differentiation targets [nucleus]
86. RB1:E2F1:HDAC1 complex -| S phase proteins Apoptosis [nucleus]
87. CREBBP [nucleus] catalyses Histones [nucleus]
88. Histones [nucleus] cleaves Histones [nucleus] (catalysed by NAP1L1 [nucleus])
89. E2F1:KAT2B complex stimulates S phase proteins Apoptosis [nucleus]
90. E2F1 [nucleus] -> E2F1 [nucleus]
91. E2F1 [nucleus] => Ubiquitin-mediated proteasome degradation [nucleus]
92. E2F1 [nucleus] => E2F1 [nucleus]
93. RB1 [nucleus] => RB1 [nucleus] (catalysed by CDK4 [nucleus])
94. RB1 [nucleus] binds RB1 [nucleus] (catalysed by CDKN1A [nucleus])
95. PPARG [nucleus] drives transcription or translation of PPARG [nucleus] (inhibited by (SREBF1, LMNA))
96. Myogenic differentiation targets; Histones -> Cell cycle Biochemical block / Apoptosis [nucleus]
97. Cell cycle Biochemical block / Apoptosis [nucleus] -> Impaired myoblast differentiation / myofiber degeneration
98. Impaired myoblast differentiation / myofiber degeneration -> [Emery-Dreifuss muscular dystrophy]
99. MIRLET7B [nucleus] stimulates HMGA2 [nucleus]
100. MIRLET7B [nucleus] => Terminal differentiation [nucleus] (dashed line)
101. MIR33B => AGO2:TARBP2:DICER1:MIR33B complex
102. AGO2:TARBP2:DICER1:MIR33B complex stimulates CEBPA [nucleus]
103. AGO2:TARBP2:DICER1:MIR33B complex stimulates PPARG [nucleus]
104. AGO2:TARBP2:DICER1:MIR33B complex stimulates HMGA2 (downregulated in the presence of MIR33B)
105. HMGA2 => Clonal expansion [nucleus]
106. [SREBP Signaling] => (MIR33B, SREBF1)
107. (MIR33B, SREBF1) => (SREBF1, LMNA)
108. LMNA [nucleus] stimulates [TGFB signaling] (PMID 16115815)
109. [TGFB signaling] stimulates [MAPK/ERK signaling]
110. [TGFB signaling] stimulates [PI3K-AKT-mTOR signaling]
111. [MAPK/ERK signaling] stimulates [PI3K-AKT-mTOR signaling]
112. [PI3K-AKT-mTOR signaling] => LMNA [nucleus]
113. [PI3K-AKT-mTOR signaling] => (TNFRSF11B, CTSK)
114. (TNFRSF11B, CTSK) -> Increased osteoclastogenesis / osteoblast differentiation / ex matrix remodeling
115. Increased osteoclastogenesis / osteoblast differentiation / ex matrix remodeling => Mandibuloacral dysplasia A

Also drawn, without a connecting line: TCF7L1 [nucleus]; TCF7L2 [nucleus]

Members (54): CREBBP, KAT2B, LMNA, SMAD3, MSTN, WNT7B, CDKN1A, JUNB, SMAD2, NOTCH1, BMP2, TGFB1, LEMD3, GSK3B, CSNK1A1, CTNNB1, APC, AXIN1, LEF1, TCF7, TCF7L2, TCF7L1, ZMPSTE24, ICMT, FNTA, SREBF1, MIR33B, HMGA2, LOC100061341, HES1, HES5, EMD, WNT10B, PPARG, CEBPA, CEBPD, CEBPB, AGO2, TARBP2, DICER1, MYOD1, TNFRSF11B, MAOB, NAP1L1, RB1, CTSK, TGFB2, MAOA, CDK4, HDAC1, ACTB, RUNX2, SPP1, E2F1

Compounds: C

Linked pathways: Wnt signaling; SREBP Signaling; Hutchinson-Gilford progeria syndrome; Notch signaling; PI3K-AKT-mTOR signaling; Emery-Dreifuss muscular dystrophy; Oxidative damage; MAPK/ERK signaling; Arrhythmogenic right ventricular cardiomyopathy/ dilated cardiomyopathy; Canonical NF-KB pathway; Apoptosis; TGFB signaling
Diagram labels: Legend; Farnesyl group; CH3; Phosphate; Human MSC; Ubiquitin; Acetyl group; Process with unknown interacting molecules; Laminopathic signaling; Osteoblast progenitor; Mis-localization to the ER; Altered lamin A Akt mediated phosphorylation / degradation; Increased stimulation of the + feedback mechanism in ZMPSTE -/- cells; Adipocyte progenitor; Myocyte progenitor; Cardiomyocyte; G1 Phase; RISC complex; Terminal differentiation; + feedback; Proliferation; S phase; G1/ S phase transition; Co-localisation
Notes on components:
- CREBBP: involved in the acetylation of MYOD1, enabling it to activate myogenic differentiation targets
- CREBBP: acetylates histones
- MIRLET7B: targets HMGA2, decreasing it --> high amounts in mature adipocytes
- LMNA: Single point mutations = AD-EMD
- MIR33B: intronic microRNA located within the genes encoding SREBP are transcribed in concert with their host genes and function alongside them to regulate cholesterol/FA and glucose metabolism
- MIR33B: MIR33b is highly induced upon differentiation of human preadipocytes + SREBP1
- MIR33B: inhibition of MiR-33b enhances lipid droplet accumilation + its overexpression impaired preadipocyte proliferation + PPARG activation --> may be mediated by targeting HMGA2/CDK6+ others
- MIR33B: overexpression of miR-33b causes reduced preadipocyte proliferation and impaired differentiation e inhibition of miR-33b enhanced lipid accumulation in differentiating adipocytes
- MIR33B: negative regulator of adipogenesis, despite being highly upregulated during the later stages of adipocyte differentiation.
- LMNA: LMNA heterozygous splicing mutation --> loss of exon 11 results in a truncated pre lamin A - removal of Carboxyl terminal motif - interaction with other proteins - disrupted function
- LMNA: can also result from ZMPSTE24 mutations - premature stop codon - no propper processing of lamin A - can also result from null mutations
- HMGA2: chromatin remodeling factor--> important role in the clonal-expansion phase of adipogenesis - may be able to control critical genes involved in cellular proliferation--> loss of HMGA2 impairs adipocyte differentiation
- HMGA2: overexpression of miR33B caused a significant reduction in HMGA2
- HMGA2: HMGA2 is induced during the clonal-expansion phase of adipogenesis but reduced following terminal differentiation
- WNT10B: upregulation will stimulate wnt signaling to down regulate adipogenesis
- PPARG: is down regulated following overexpression of miR33B
- CEBPA: is down regulated following overexpression of miR33B
- CEBPB: activated in early stages of adipogenesis --> activates transcription of PPARG and CEBPA by binding to promoter region in later stages of adipogenesis as are anti mitotic- promote terminal differentiation
- TNFRSF11B: anti-osteoclastogenic cytokine
- NAP1L1: removes acetylated histones providing an open structure of the chromatin
- TGFB2: lmna H222P mutation - modified interaction with TGFB2 - activation of Akt/mTOR signaling
- TGFB2: is elavated in EDMD
- LMNA: mutated lamin A- impairements with emerin bidning - involved in its mislocalisation
- LMNA: lmna mutation R527H/ farnesylated laminA = MADA - increased TGFB2
- [TGFB signaling]: overexpression = tissue fibrosis
- [TGFB signaling]: lmna null/ mutated = deregulation of TGFB/smad pathway
- EMD: mis-localisation to the ER with lamin A mutations = no propper nuclear localisation
- EMD: Q133H mutation showed no significant binding to f-actin
- EMD: loss of emerin leads to dysregulation of myoD pathway
- PPARG: Novel F388L mutation is associated with a form of partial lipodystrophy
Literature for components:
- LMNA: PMID 24459210
- CDKN1A: PMID 11285237
- MIRLET7B: PMID 19324969
- JUNB: PMID 12370805
- NOTCH1: PMID 12960086
- SREBF1: PMID 11929849
- MIR33B: PMID 26830228
- LMNA: PMID 11929849
- [SREBP Signaling]: PMID 8156598
- LMNA: PMID 15317753
- [Notch signaling]: PMID 18371421
- WNT10B: PMID 19008118
- CEBPD: PMID 12006103
- CEBPB: PMID 8175923
- DICER1: PMID 19342379
- [PI3K-AKT-mTOR signaling]: PMID 25823658
- MAOB: PMID 20716577
- NAP1L1: PMID 11285237
- CTSK: PMID 25823658
- TGFB2: PMID 29693488
- [MAPK/ERK signaling]: PMID 17446932
- CDK4: PMID 16478798
- RB1: PMID 17227891
- LMNA: PMID 18847334
- RUNX2: PMID 19587107
- [TGFB signaling]: PMID 16115815
- EMD: PMID 15328537
- PPARG: PMID 12453919
- SPP1: PMID 24123709
References:
- Aberle H et al. (1997) beta-catenin is a target for the ubiquitin-proteasome pathway. EMBO J. PMID 9233789
- Price NL et al. (2016) SREBP-1c/MicroRNA 33b Genomic Loci Control Adipocyte Differentiation. Mol Cell Biol. PMID 26830228
- Hegele RA et al. (2002) PPARG F388L, a transactivation-deficient mutant, in familial partial lipodystrophy. Diabetes. PMID 12453919
- Lee B et al. (2017) Emerin suppresses Notch signaling by restricting the Notch intracellular domain to the nuclear membrane. Biochim Biophys Acta Mol Cell Res. PMID 27865926
- Pekovic V et al. (2007) Nucleoplasmic LAP2alpha-lamin A complexes are required to maintain a proliferative state in human fibroblasts. J Cell Biol. PMID 17227891
- Lloyd DJ et al. (2002) A novel interaction between lamin A and SREBP1: implications for partial lipodystrophy and other laminopathies. Hum Mol Genet. PMID 11929849
- Voronkov A et al. (2013) Wnt/beta-catenin signaling and small molecule inhibitors. Curr Pharm Des. PMID 23016862
- Dechat T et al. (2000) Lamina-associated polypeptide 2alpha binds intranuclear A-type lamins. J Cell Sci. PMID 10984438
- Van Berlo JH et al. (2005) A-type lamins are essential for TGF-beta1 induced PP2A to dephosphorylate transcription factors. Hum Mol Genet. PMID 16115815
- Navarro CL et al. (2004) Lamin A and ZMPSTE24 (FACE-1) defects cause nuclear disorganization and identify restrictive dermopathy as a lethal neonatal laminopathy. Hum Mol Genet. PMID 15317753
- Evangelisti C et al. (2015) Modulation of TGFbeta 2 levels by lamin A in U2-OS osteoblast-like cells: understanding the osteolytic process triggered by altered lamins. Oncotarget. PMID 25823658
- Hah J et al. (2019) Deciphering Nuclear Mechanobiology in Laminopathy. Cells. PMID 30862117
- Ostlund C et al. (2001) Properties of lamin A mutants found in Emery-Dreifuss muscular dystrophy, cardiomyopathy and Dunnigan-type partial lipodystrophy. J Cell Sci. PMID 11792809
- Ramji DP et al. (2002) CCAAT/enhancer-binding proteins: structure, function and regulation. Biochem J. PMID 12006103
- Muchir A et al. (2007) Activation of MAPK pathways links LMNA mutations to cardiomyopathy in Emery-Dreifuss muscular dystrophy. J Clin Invest. PMID 17446932
- Bernasconi P et al. (2018) Elevated TGF β2 serum levels in Emery-Dreifuss Muscular Dystrophy: Implications for myocyte and tenocyte differentiation and fibrogenic processes. Nucleus. PMID 29693488
- Ho CY et al. (2013) Lamin A/C and emerin regulate MKL1-SRF activity by modulating actin dynamics. Nature. PMID 23644458
- Brack AS et al. (2008) A temporal switch from notch to Wnt signaling in muscle stem cells is necessary for normal adult myogenesis. Cell Stem Cell. PMID 18371421
- Wang X et al. (1994) SREBP-1, a membrane-bound transcription factor released by sterol-regulated proteolysis. Cell. PMID 8156598
- Sinensky M et al. (1994) The processing pathway of prelamin A. J Cell Sci. PMID 8175923
- Rivas D et al. (2009) Accelerated features of age-related bone loss in zmpste24 metalloproteinase-deficient mice. J Gerontol A Biol Sci Med Sci. PMID 19587107
- Akter R et al. (2009) Effect of lamin A/C knockdown on osteoblast differentiation and function. J Bone Miner Res. PMID 18847334
- Martínez-Balbás MA et al. (2000) Regulation of E2F1 activity by acetylation. EMBO J. PMID 10675335
- Mal A et al. (2001) A role for histone deacetylase HDAC1 in modulating the transcriptional activity of MyoD: inhibition of the myogenic program. EMBO J. PMID 11285237
- De Boer J et al. (2004) Effects of Wnt signaling on proliferation and differentiation of human mesenchymal stem cells. Tissue Eng. PMID 15165456
- Lombardi ML et al. (2011) Keeping the LINC: the importance of nucleocytoskeletal coupling in intracellular force transmission and cellular function. Biochem Soc Trans. PMID 22103516
- Lee KS et al. (2002) Both the Smad and p38 MAPK pathways play a crucial role in Runx2 expression following induction by transforming growth factor-beta and bone morphogenetic protein. Oncogene. PMID 12370805
- Hirano H et al. (2011) Sensing actin dynamics: structural basis for G-actin-sensitive nuclear import of MAL. Biochem Biophys Res Commun. PMID 21964294
- Pekovic, V et al. (2007) Nucleoplasmic LAP2alpha-lamin A Complexes Are Required to Maintain a Proliferative State in Human Fibroblasts J Cell Biol. PMID 17227891
- Bakay M et al. (2006) Nuclear envelope dystrophies show a transcriptional fingerprint suggesting disruption of Rb-MyoD pathways in muscle regeneration. Brain. PMID 16478798
- Markiewicz E et al. (2006) The inner nuclear membrane protein emerin regulates beta-catenin activity by restricting its accumulation in the nucleus. EMBO J. PMID 16858403
- Christodoulides C et al. (2009) Adipogenesis and WNT signalling. Trends Endocrinol Metab. PMID 19008118
- Menazza S et al. (2010) Oxidative stress by monoamine oxidases is causally involved in myofiber damage in muscular dystrophy. Hum Mol Genet. PMID 20716577
- Melcon G et al. (2006) Loss of emerin at the nuclear envelope disrupts the Rb1/E2F and MyoD pathways during muscle regeneration. Hum Mol Genet. PMID 16403804
- Pratt AJ et al. (2009) The RNA-induced silencing complex: a versatile gene-silencing machine. J Biol Chem. PMID 19342379
- Holaska JM et al. (2004) Emerin caps the pointed end of actin filaments: evidence for an actin cortical network at the nuclear inner membrane. PLoS Biol. PMID 15328537
- Maraldi NM et al. (2010) Laminopathies and A-type lamin-associated signalling pathways. Adv Enzyme Regul. PMID 19917303
- Sun T et al. (2009) MicroRNA let-7 regulates 3T3-L1 adipogenesis. Mol Endocrinol. PMID 19324969
- Luo YB et al. (2014) Normal and aberrant splicing of LMNA. J Med Genet. PMID 24459210
- Peinado JR et al. (2011) Proteomic profiling of adipose tissue from Zmpste24-/- mice, a model of lipodystrophy and premature aging, reveals major changes in mitochondrial function and vimentin processing. Mol Cell Proteomics. PMID 21828285
- Lammerding J et al. (2004) Lamin A/C deficiency causes defective nuclear mechanics and mechanotransduction. J Clin Invest. PMID 14755334
- Scaffidi P et al. (2008) Lamin A-dependent misregulation of adult stem cells associated with accelerated ageing. Nat Cell Biol. PMID 18311132
- Guo L et al. (2015) Transcriptional regulation of adipocyte differentiation: a central role for CCAAT/enhancer-binding protein (C/EBP) β. J Biol Chem. PMID 25451943
- Chen, Q et al. (2014) An Osteopontin-Integrin Interaction Plays a Critical Role in Directing Adipogenesis and Osteogenesis by Mesenchymal Stem Cells Stem Cells. PMID 24123709
- Sciaudone M et al. (2003) Notch 1 impairs osteoblastic cell differentiation. Endocrinology. PMID 12960086
- Akiyama T (2000) Wnt/beta-catenin signaling. Cytokine Growth Factor Rev. PMID 10959075